MapMan bin: Cell cycle > interphase > DNA replication > preinitiation > origin recognition complex > ORC3 component
Species: Arabidopsis thaliana
Database: MapMan bin assignment (Mercator4 X4, Ensembl Plants 39)
Identifier: 13.2.2.1.1.3
Parent bin: Cell cycle > interphase > DNA replication > preinitiation > origin recognition complex

Genes assigned to this bin (1):
- ORC3 (origin recognition complex subunit 3)
